MapMan bin: RNA biosynthesis > organelle machinery > RNA polymerase activities > plastid-encoded RNA polymerase (PEP) complex > essential co-factor components > component PAP1/TAC3
Species: Ananas comosus
Database: MapMan bin assignment (PLAZA 5.0)
Identifier: 15.6.1.2.2.1
Parent bin: RNA biosynthesis > organelle machinery > RNA polymerase activities > plastid-encoded RNA polymerase (PEP) complex > essential co-factor components

Genes assigned to this bin (3):
- Aco023117
- Aco017843
- Aco023118
